One subsystem of AGORA2 Staphylococcus saprophyticus subsp saprophyticus KACC 16562, a genome-scale metabolic model of Staphylococcus saprophyticus subsp saprophyticus KACC 16562, version 2.01: 21 reactions and 27 genes.

1. aconitase (half-reaction A, Citrate hydro-lyase), EC 4.2.1.3
   Citrate ⇌ cis-Aconitate + H2O  (cytosol)
   Genes: unknown gene and SSME_RS07620

2. aconitase (half-reaction B, Isocitrate hydro-lyase), EC 4.2.1.3
   cis-Aconitate + H2O ⇌ Isocitrate  (cytosol)
   Genes: SSME_RS07620 and unknown gene

3. Oxaloacetate synthase, reversible, EC 2.3.3.1, 2.3.3.3, 4.1.3.7
   Citrate + CoA + H+ ⇌ Acetyl-CoA + H2O + Oxaloacetate  (cytosol)
   Genes: SSME_RS05855 or (WP_011302712.1 or SSME_RS04060)

4. Malate Dehydrogenase, EC 1.1.1.299, 1.1.1.37
   L-malate + NAD+ ⇌ H+ + NADH + Oxaloacetate  (cytosol)
   Genes: (SSME_RS10655 or WP_002483968.1) or (SSME_RS10655 or WP_002483968.1)

5. ITP oxaloacetate carboxy lyase adding ITP phosphoenolpyruvate forming, irreversible
   ITP(3-) + Oxaloacetate → CO2 + IDP(3-) + Phosphoenolpyruvate  (cytosol)
   Genes: SSME_RS08325 or WP_002483516.1

6. phosphoenolpyruvate carboxykinase, EC 4.1.1.49
   ATP + Oxaloacetate ⇌ ADP + CO2 + Phosphoenolpyruvate  (cytosol)
   Genes: SSME_RS04975 or SSME_RS05400

7. succinate dehyrdogenase, EC 1.3.99.1
   FADH2 + Ubiquinone-8 ⇌ FAD + Ubiquinol-8  (cytosol)
   Genes: (SSME_RS08960 and (WP_002483631.1 or SSME_RS08965)) or SSME_RS08970

8. 3-Carboxy-1-hydroxypropyl-ThPP:lipoamide, EC 1.2.4.2
   3-Carboxy-1-hydroxypropyl-ThPP + lipoamide ⇌ S-Succinyldihydrolipoamide + Thiamine diphosphate  (cytosol)
   Genes: SSME_RS07240

9. 2-oxoglutarate dehydrogenase, EC 1.2.4.2
   2-Oxoglutarate + H+ + Thiamine diphosphate → 3-Carboxy-1-hydroxypropyl-ThPP + CO2  (cytosol)
   Genes: SSME_RS07240

10. fumarate reductase, EC 1.3.99.1
   Fumarate + Menaquinol 8 → Menaquinone 8 + Succinate  (cytosol)
   Genes: (SSME_RS08965 or WP_002483631.1) or unknown genes and SSME_RS08970 and unknown gene) or (SSME_RS08960 and (SSME_RS08965 or WP_002483631.1))

11. Malate dehydrogenase (menaquinone 8 as acceptor), EC 1.1.5.4
   L-malate + Menaquinone 8 → Menaquinol 8 + Oxaloacetate  (cytosol)
   Genes: WP_002482103.1 or SSME_RS02630 or WP_002482034.1 or SSME_RS00390 or WP_002482490.1 or SSME_RS00710

12. succinate dehydrogenase, EC 1.3.5.2
   FAD + Succinate ⇌ FADH2 + Fumarate  (cytosol)
   Genes: SSME_RS08970 and SSME_RS08960 and (SSME_RS08965 or WP_002483631.1)

13. fumarate reductase, EC 1.3.99.1
   2-Demethylmenaquinol 8 + Fumarate → 2-Demethylmenaquinone 8 + Succinate  (cytosol)
   Genes: (SSME_RS08965 or WP_002483631.1) or unknown genes and SSME_RS08970 and unknown gene) or ((SSME_RS08965 or WP_002483631.1) and SSME_RS08960)

14. succinate dehydrogenase (irreversible), EC 1.3.5.2
   Ubiquinone-8 + Succinate → Fumarate + Ubiquinol-8  (cytosol)
   Genes: (WP_002483631.1 or SSME_RS08965) or unknown genes and SSME_RS08970) or ((SSME_RS08965 or WP_002483631.1) and SSME_RS08960)

15. fumarate reductase, EC 1.3.99.1
   Fumarate + Ubiquinol-8 → Ubiquinone-8 + Succinate  (cytosol)

16. succinyl-CoA synthetase (ADP-forming), EC 6.2.1.5
   ATP + CoA + Succinate ⇌ ADP + phosphate + Succinyl-CoA  (cytosol)
   Genes: SSME_RS08130 and SSME_RS08125

17. 2-oxoglutarate synthase (rev), EC 1.2.7.3
   CO2 + Reduced ferredoxin + Succinyl-CoA ⇌ 2-Oxoglutarate + CoA + Oxidized ferredoxin + H+  (cytosol)
   Genes: SSME_RS07910 or SSME_RS07905

18. succinyl-CoA:enzyme N6-(dihydrolipoyl)lysine S-succinyltransferase, irreversible
   dihydrolipoamide + Succinyl-CoA → S-Succinyldihydrolipoamide + CoA  (cytosol)
   Genes: SSME_RS07245

19. Fumarase, EC 4.2.1.2
   Fumarate + H2O ⇌ L-malate  (cytosol)
   Genes: SSME_RS04775

20. (S)-Malate:FAD oxidoreductase, irreversible
   FAD + L-malate → FADH2 + Oxaloacetate  (cytosol)
   Genes: WP_002482490.1 or SSME_RS00390 or SSME_RS00710 or WP_002482034.1 or SSME_RS02630 or WP_002482103.1

21. Malate dehydrogenase (ubiquinone 8 as acceptor), EC 1.1.5.4
   L-malate + Ubiquinone-8 → Oxaloacetate + Ubiquinol-8  (cytosol)
   Genes: SSME_RS02630 or WP_002482103.1 or SSME_RS00710 or WP_002482490.1 or SSME_RS00390 or WP_002482034.1

Genes: SSME_RS07240, SSME_RS07620, SSME_RS08965, WP_002483631.1, SSME_RS08970, SSME_RS08960, SSME_RS04775, WP_002482490.1, SSME_RS00390, SSME_RS00710, WP_002482034.1, SSME_RS02630, WP_002482103.1, SSME_RS10655, WP_002483968.1, SSME_RS08325, WP_002483516.1, SSME_RS05855, WP_011302712.1, SSME_RS04060, SSME_RS07910, SSME_RS07905, SSME_RS04975, SSME_RS05400, SSME_RS08130, SSME_RS08125, SSME_RS07245

Subsystem: Citric acid cycle